Purine nucleoside salvage in Neomesorhizobium albiziae

Class: Purine metabolism. Proteins placed by automatic annotation (unreviewed entries).

Other members. Genes: SAMN04488498_102383 (A0A1I3WS00)
